Arginine and proline metabolism in Fusobacterium massiliense DSM 103085
Subsystem of AGORA2 Fusobacterium massiliense DSM 103085, a genome-scale metabolic model of Fusobacterium massiliense DSM 103085, version 2.01. It holds 5 reactions and 6 genes.

- Allophanate + H2O + 3 H+ → 2 CO2 + 2 Ammonium in the cytosol. allophanate hydrolase (EC 3.5.1.54), encoded by BQ2505_RS08330 and BQ2505_RS08325. MetaNetX MNXR81667.
- L-arginine + H+ → agmatinium(2+) + CO2 in the cytosol. arginine decarboxylase (EC 4.1.1.19), encoded by BQ2505_RS07650. MetaNetX MNXR778.
- 5-Methylthioadenosine + H2O → 5-Methylthio-D-ribose + Adenine in the cytosol. methylthioadenosine nucleosidase (EC 3.2.2.16), encoded by BQ2505_RS05400 and BQ2505_RS05400. MetaNetX MNXR3638.
- 5-Methylthio-D-ribose + ATP → 5-Methylthio-5-deoxy-D-ribose 1-phosphate + ADP + H+ in the cytosol. 5-methylthioribose kinase (EC 2.7.1.100), encoded by BQ2505_RS03330. MetaNetX MNXR3651.
- 5-Methylthio-5-deoxy-D-ribose 1-phosphate ⇌ 5-Methylthio-5-deoxy-D-ribulose 1-phosphate in the cytosol. 5-Methylthioribose-1-Phosphate Isomerase (EC 5.3.1.23), encoded by BQ2505_RS03335. Rhea 19992; KEGG R04420; MetaNetX MNXR101759.